Organism: Pisum sativum
Source: MapMan bin assignment (PLAZA 5.0)

Genes assigned to this bin (1):
- Psat6g241560

MapMan bin: Solute transport > carrier-mediated transport > DMT superfamily > NST-TPT group > nucleotide sugar transporter (UTR6)
Identifier: 24.2.1.1.6
Parent bin: Solute transport > carrier-mediated transport > DMT superfamily > NST-TPT group
